One subsystem of Gut microbiome atlas model msp_0371, a genome-scale metabolic model of unclassified Roseburia (metagenomic species pangenome msp_0371): 6 reactions.
The model file names no subsystems; reactions are grouped by the subsystem or pathway that their identifiers have in BiGG, VMH, KEGG or MetaCyc, so a group may be only a fragment of its pathway.

1. Acetyl-CoA:acetyl-CoA C-acetyltransferase, EC 2.3.1.16, 2.3.1.9
   CoA + Acetoacetyl-CoA → 2 Acetyl-CoA  (cytosol)

2. (S)-3-Hydroxybutanoyl-CoA hydro-lyase, EC 4.2.1.17
   (S)-3-Hydroxybutyryl-CoA ⇌ H2O + Crotonyl-CoA  (cytosol)

3. Butanoyl-CoA:oxygen 2-oxidoreductase, EC 1.3.3.6, 1.3.99.2, 1.3.99.3, 1.3.99.-
   Crotonyl-CoA + FADH2 → FAD + Butyryl-CoA  (cytosol)

4. Hexanoyl-CoA:(acceptor) 2,3-oxidoreductase, EC 1.3.3.6, 1.3.99.2, 1.3.99.3, 1.3.99.13, 1.3.99.-
   FADH2 + (2E)-Hexenoyl-CoA → FAD + Hexanoyl-CoA  (cytosol)

5. primary_alcohol:NAD+ oxidoreductase, EC 1.1.1.1, 1.1.1.71
   NADH + H+ + RCHO → NAD + 1-Alcohol  (cytosol)

6. Rubredoxin:NAD+ oxidoreductase, EC 1.18.1.1, 1.18.1.4
   NAD + Reduced rubredoxin ⇌ NADH + H+ + Oxidized rubredoxin  (cytosol)

Subsystem: Fatty Acid Degradation